Pathway: Citrate cycle (TCA cycle) - Planococcus donghaensis
KEGG pathway pdg00020
Organism: Planococcus donghaensis (Prokaryotes > Bacteria > Bacilli > Planococcus)
Projected from a reference pathway through KEGG orthologs, so not all of it need apply to this organism.
Class: Metabolism > Carbohydrate metabolism

## Citrate cycle (TCA cycle, Krebs cycle) (module M00009, complete in this genome)
1) Acetyl-CoA + Oxaloacetate <=> Citrate. Citrate + CoA <=> Acetyl-CoA + H2O + Oxaloacetate (R00351, EC 2.3.3.1, 2.3.3.5). Catalysed by citrate synthase: BCM40_15240, BCM40_16170; 2-methylcitrate synthase: BCM40_09925.
2) Citrate <=> Isocitrate. Citrate <=> cis-Aconitate + H2O (R01325, EC 4.2.1.3). Catalysed by aconitate hydratase A / 2-methylisocitrate dehydratase: BCM40_08530. Then: Isocitrate <=> cis-Aconitate + H2O (R01900, EC 4.2.1.3). Catalysed by aconitate hydratase A / 2-methylisocitrate dehydratase: BCM40_08530. Alternatively: Citrate <=> Isocitrate (R01324, EC 4.2.1.3). Catalysed by aconitate hydratase A / 2-methylisocitrate dehydratase: BCM40_08530.
3) Isocitrate => 2-Oxoglutarate. Isocitrate + NADP+ <=> Oxalosuccinate + NADPH + H+ (R01899, EC 1.1.1.42). Catalysed by isocitrate dehydrogenase: BCM40_09920. Then: Oxalosuccinate <=> 2-Oxoglutarate + CO2 (R00268, EC 1.1.1.42). Catalysed by isocitrate dehydrogenase: BCM40_09920. Alternatively: Isocitrate + NADP+ <=> 2-Oxoglutarate + CO2 + NADPH + H+ (R00267, EC 1.1.1.42). Catalysed by isocitrate dehydrogenase: BCM40_09920.
4) 2-Oxoglutarate + Enzyme N6-(lipoyl)lysine => [Dihydrolipoyllysine-residue succinyltransferase] S-succinyldihydrolipoyllysine. 2-Oxoglutarate + Thiamin diphosphate <=> 3-Carboxy-1-hydroxypropyl-ThPP + CO2 (R00621, EC 1.2.4.2). Catalysed by 2-oxoglutarate dehydrogenase E1 component: BCM40_07195. Then: 3-Carboxy-1-hydroxypropyl-ThPP + Enzyme N6-(lipoyl)lysine <=> [Dihydrolipoyllysine-residue succinyltransferase] S-succinyldihydrolipoyllysine + Thiamin diphosphate (R03316, EC 1.2.4.2). Catalysed by 2-oxoglutarate dehydrogenase E1 component: BCM40_07195. Alternatively: 2-Oxoglutarate + Enzyme N6-(lipoyl)lysine <=> [Dihydrolipoyllysine-residue succinyltransferase] S-succinyldihydrolipoyllysine + CO2 (R01700, EC 1.2.4.2). Catalysed by 2-oxoglutarate dehydrogenase E1 component: BCM40_07195.
5) [Dihydrolipoyllysine-residue succinyltransferase] S-succinyldihydrolipoyllysine <=> Succinyl-CoA + Enzyme N6-(dihydrolipoyl)lysine. Succinyl-CoA + Enzyme N6-(dihydrolipoyl)lysine <=> CoA + [Dihydrolipoyllysine-residue succinyltransferase] S-succinyldihydrolipoyllysine (R02570, EC 2.3.1.61). Catalysed by 2-oxoglutarate dehydrogenase E2 component (dihydrolipoamide succinyltransferase): BCM40_07200.
6) Enzyme N6-(dihydrolipoyl)lysine <=> Enzyme N6-(lipoyl)lysine. Enzyme N6-(dihydrolipoyl)lysine + NAD+ <=> Enzyme N6-(lipoyl)lysine + NADH + H+ (R07618, EC 1.8.1.4). Catalysed by dihydrolipoyl dehydrogenase: BCM40_05110, BCM40_08705.
7) Succinyl-CoA <=> Succinate. ATP + Succinate + CoA <=> ADP + Orthophosphate + Succinyl-CoA (R00405, EC 6.2.1.5). Catalysed by succinyl-CoA synthetase alpha subunit: BCM40_05705; succinyl-CoA synthetase beta subunit: BCM40_05700. Alternatively: Succinyl-CoA + Acetate <=> Acetyl-CoA + Succinate (R10343, EC 2.8.3.18). Catalysed by succinyl-CoA:acetate CoA-transferase: BCM40_01560.
8) Succinate <=> Fumarate. Quinone + Succinate <=> Hydroquinone + Fumarate (R02164, EC 1.3.5.1). Catalysed by succinate dehydrogenase flavoprotein subunit: BCM40_09675; succinate dehydrogenase iron-sulfur subunit: BCM40_09670; succinate dehydrogenase cytochrome b subunit: BCM40_09680.
9) Fumarate <=> (S)-Malate. (S)-Malate <=> Fumarate + H2O (R01082, EC 4.2.1.2). Catalysed by fumarate hydratase, class II: BCM40_14080.
10) (S)-Malate => Oxaloacetate. (S)-Malate + NAD+ <=> Oxaloacetate + NADH + H+ (R00342, EC 1.1.1.37). Catalysed by malate dehydrogenase: BCM40_03735, BCM40_09915. Alternatively: (S)-Malate + Quinone <=> Oxaloacetate + Hydroquinone (R00361, EC 1.1.5.4). Catalysed by malate dehydrogenase (quinone): BCM40_00430.

## Pyruvate oxidation, pyruvate => acetyl-CoA (module M00307, complete in this genome)
1) Pyruvate + Thiamin diphosphate => 2-(alpha-Hydroxyethyl)thiamine diphosphate. Pyruvate + Thiamin diphosphate <=> 2-(alpha-Hydroxyethyl)thiamine diphosphate + CO2 (R00014, EC 1.2.4.1). Catalysed by pyruvate dehydrogenase E1 component subunit alpha: BCM40_05095; pyruvate dehydrogenase E1 component subunit beta: BCM40_05100.
2) 2-(alpha-Hydroxyethyl)thiamine diphosphate + Enzyme N6-(lipoyl)lysine <=> [Dihydrolipoyllysine-residue acetyltransferase] S-acetyldihydrolipoyllysine + Thiamin diphosphate (R03270, EC 1.2.4.1). Catalysed by pyruvate dehydrogenase E1 component subunit alpha: BCM40_05095; pyruvate dehydrogenase E1 component subunit beta: BCM40_05100.
3) [Dihydrolipoyllysine-residue acetyltransferase] S-acetyldihydrolipoyllysine <=> Acetyl-CoA + Enzyme N6-(dihydrolipoyl)lysine. Acetyl-CoA + Enzyme N6-(dihydrolipoyl)lysine <=> CoA + [Dihydrolipoyllysine-residue acetyltransferase] S-acetyldihydrolipoyllysine (R02569, EC 2.3.1.12). Catalysed by pyruvate dehydrogenase E2 component (dihydrolipoyllysine-residue acetyltransferase): BCM40_05105.
* Alternative to steps 1-3: Pyruvate => Acetyl-CoA. Pyruvate + CoA + NAD+ <=> Acetyl-CoA + CO2 + NADH + H+ (R00209, EC 1.2.1.104). Catalysed by pyruvate dehydrogenase E1 component subunit alpha: BCM40_05095; pyruvate dehydrogenase E1 component subunit beta: BCM40_05100; dihydrolipoyl dehydrogenase: BCM40_05110, BCM40_08705; pyruvate dehydrogenase E2 component (dihydrolipoyllysine-residue acetyltransferase): BCM40_05105.
4) Enzyme N6-(dihydrolipoyl)lysine <=> Enzyme N6-(lipoyl)lysine. Reaction R07618 (BCM40_05110, BCM40_08705), as in step 6 of module M00009.

## Further reactions
* Oxaloacetate => Phosphoenolpyruvate. ATP + Oxaloacetate <=> ADP + Phosphoenolpyruvate + CO2 (R00341, EC 4.1.1.49). Catalysed by phosphoenolpyruvate carboxykinase (ATP): BCM40_10375.
* Pyruvate => Oxaloacetate. ATP + Pyruvate + HCO3- <=> ADP + Orthophosphate + Oxaloacetate (R00344, EC 6.4.1.1). Catalysed by pyruvate carboxylase: BCM40_05190.

## Modules complete in this genome
* Citrate cycle, first carbon oxidation, oxaloacetate => 2-oxoglutarate (M00010)
* Citrate cycle, second carbon oxidation, 2-oxoglutarate => oxaloacetate (M00011)
* Gluconeogenesis, oxaloacetate => fructose-6P (M00003)
* Citrate cycle (TCA cycle, Krebs cycle) (M00009)
* Pyruvate oxidation, pyruvate => acetyl-CoA (M00307)
